Pathway: Phenylalanine, tyrosine and tryptophan biosynthesis - Dehalobacter sp. CF
KEGG pathway dec00400
Organism: Dehalobacter sp. CF (Prokaryotes > Bacteria > Clostridia > Dehalobacter)
Genes are placed on KEGG's reference pathway by orthology. The organism may not use every step.
Class: Metabolism > Amino acid metabolism

## Tryptophan biosynthesis, chorismate => tryptophan (module M00023, complete in this genome)
1) Chorismate => Anthranilate. Chorismate + Ammonia <=> Anthranilate + Pyruvate + H2O (R00985, EC 4.1.3.27). Catalysed by anthranilate synthase: DCF50_p581. Alternatively: Chorismate + L-Glutamine <=> Anthranilate + Pyruvate + L-Glutamate (R00986, EC 4.1.3.27). Catalysed by anthranilate synthase: DCF50_p581.
2) Anthranilate <=> N-(5-Phospho-D-ribosyl)anthranilate. N-(5-Phospho-D-ribosyl)anthranilate + Diphosphate <=> Anthranilate + 5-Phospho-alpha-D-ribose 1-diphosphate (R01073, EC 2.4.2.18). Catalysed by anthranilate phosphoribosyltransferase: DCF50_p585.
3) N-(5-Phospho-D-ribosyl)anthranilate <=> 1-(2-Carboxyphenylamino)-1-deoxy-D-ribulose 5-phosphate (R03509, EC 5.3.1.24). Catalysed by phosphoribosylanthranilate isomerase: DCF50_p587.
4) 1-(2-Carboxyphenylamino)-1-deoxy-D-ribulose 5-phosphate <=> Indoleglycerol phosphate. 1-(2-Carboxyphenylamino)-1-deoxy-D-ribulose 5-phosphate <=> Indoleglycerol phosphate + CO2 + H2O (R03508, EC 4.1.1.48). Catalysed by indole-3-glycerol phosphate synthase: DCF50_p586.
5) Indoleglycerol phosphate <=> L-Tryptophan. L-Serine + Indoleglycerol phosphate <=> L-Tryptophan + D-Glyceraldehyde 3-phosphate + H2O (R02722, EC 4.2.1.20). Catalysed by tryptophan synthase alpha chain: DCF50_p584; tryptophan synthase beta chain: DCF50_p583; tryptophan synthase beta chain: DCF50_p777.

## Shikimate pathway, phosphoenolpyruvate + erythrose-4P => chorismate (module M00022, partly present)
1) Phosphoenolpyruvate + D-Erythrose 4-phosphate => 2-Dehydro-3-deoxy-D-arabino-heptonate 7-phosphate. Phosphoenolpyruvate + D-Erythrose 4-phosphate + H2O <=> 2-Dehydro-3-deoxy-D-arabino-heptonate 7-phosphate + Orthophosphate (R01826, EC 2.5.1.54). Catalysed by 3-deoxy-7-phosphoheptulonate synthase: DCF50_p1076; 3-deoxy-7-phosphoheptulonate synthase: DCF50_p2221.
2) 2-Dehydro-3-deoxy-D-arabino-heptonate 7-phosphate => 3-Dehydroquinate. 2-Dehydro-3-deoxy-D-arabino-heptonate 7-phosphate <=> 3-Dehydroquinate + Orthophosphate (R03083, EC 4.2.3.4). Catalysed by 3-dehydroquinate synthase: aroB (DCF50_p479).
3) 3-Dehydroquinate <=> 3-Dehydroshikimate. 3-Dehydroquinate <=> 3-Dehydroshikimate + H2O (R03084, EC 4.2.1.10). Catalysed by 3-dehydroquinate dehydratase II: DCF50_p495.
4) 3-Dehydroshikimate <=> Shikimate. Reaction R02413. No gene is listed for this step.
5) Shikimate => Shikimate 3-phosphate. ATP + Shikimate <=> ADP + Shikimate 3-phosphate (R02412, EC 2.7.1.71). Catalysed by shikimate kinase: aroK (DCF50_p478).
6) Shikimate 3-phosphate <=> 5-O-(1-Carboxyvinyl)-3-phosphoshikimate. Phosphoenolpyruvate + Shikimate 3-phosphate <=> Orthophosphate + 5-O-(1-Carboxyvinyl)-3-phosphoshikimate (R03460, EC 2.5.1.19). Catalysed by 3-phosphoshikimate 1-carboxyvinyltransferase: DCF50_p2219.
7) 5-O-(1-Carboxyvinyl)-3-phosphoshikimate => Chorismate. 5-O-(1-Carboxyvinyl)-3-phosphoshikimate <=> Chorismate + Orthophosphate (R01714, EC 4.2.3.5). Catalysed by chorismate synthase: DCF50_p2218.

## Phenylalanine biosynthesis, chorismate => phenylpyruvate => phenylalanine (module M00024, partly present)
1) Chorismate <=> Prephenate (R01715, EC 5.4.99.5). Catalysed by chorismate mutase: DCF50_p1041; chorismate mutase / prephenate dehydratase: DCF50_p2217.
2) Prephenate => Phenylpyruvate. Prephenate <=> Phenylpyruvate + H2O + CO2 (R01373, EC 4.2.1.51). Catalysed by chorismate mutase / prephenate dehydratase: DCF50_p2217.
3) Phenylpyruvate <=> L-Phenylalanine. L-Phenylalanine + 2-Oxoglutarate <=> Phenylpyruvate + L-Glutamate (R00694, EC 2.6.1.1, 2.6.1.9). Catalysed by aspartate aminotransferase: DCF50_p1853; histidinol-phosphate aminotransferase: DCF50_p1433; aspartate aminotransferase: DCF50_p2764.

## Tyrosine biosynthesis, chorismate => HPP => tyrosine (module M00025, partly present)
1) Chorismate <=> Prephenate. Reaction R01715 (DCF50_p1041, DCF50_p2217), as in step 1 of module M00024.
2) Prephenate <=> 3-(4-Hydroxyphenyl)pyruvate. Prephenate + NAD+ <=> 3-(4-Hydroxyphenyl)pyruvate + CO2 + NADH + H+ (R01728, EC 1.3.1.12). Catalysed by prephenate dehydrogenase: DCF50_p2220.
3) 3-(4-Hydroxyphenyl)pyruvate <=> L-Tyrosine. L-Tyrosine + 2-Oxoglutarate <=> 3-(4-Hydroxyphenyl)pyruvate + L-Glutamate (R00734, EC 2.6.1.1, 2.6.1.9). Catalysed by aspartate aminotransferase: DCF50_p1853; histidinol-phosphate aminotransferase: DCF50_p1433; aspartate aminotransferase: DCF50_p2764.

## Further reactions
* L-Arogenate => L-Phenylalanine. L-Arogenate <=> L-Phenylalanine + H2O + CO2 (R00691, EC 4.2.1.51). Catalysed by chorismate mutase / prephenate dehydratase: DCF50_p2217.
* Indoleglycerol phosphate <=> Indole. Indoleglycerol phosphate <=> Indole + D-Glyceraldehyde 3-phosphate (R02340, EC 4.2.1.20). Catalysed by tryptophan synthase alpha chain: DCF50_p584; tryptophan synthase beta chain: DCF50_p583; tryptophan synthase beta chain: DCF50_p777.
* Indole => L-Tryptophan. L-Serine + Indole <=> L-Tryptophan + H2O (R00674, EC 4.2.1.20). Catalysed by tryptophan synthase alpha chain: DCF50_p584; tryptophan synthase beta chain: DCF50_p583; tryptophan synthase beta chain: DCF50_p777.

## Modules complete in this genome
* Tryptophan biosynthesis, chorismate => tryptophan (M00023)
